Galactose metabolism in Bacteroides caccae ERR2221357
Subsystem of AGORA2 Bacteroides caccae ERR2221357, a genome-scale metabolic model of Bacteroides caccae ERR2221357, version 2.01. It holds 6 reactions and 33 genes.

1. b-galactosidase, EC 3.2.1.23
   H2O + Lactose -> D-Galactose + D-glucose  (cytosol)
   Genes: ERR2221357.contigs.RAST.CDS.2926 or ERR2221357.contigs.RAST.CDS.2366 or ERR2221357.contigs.RAST.CDS.3425 or ERR2221357.contigs.RAST.CDS.2488 or ERR2221357.contigs.RAST.CDS.1974 or ERR2221357.contigs.RAST.CDS.1593 or ERR2221357.contigs.RAST.CDS.430 or ERR2221357.contigs.RAST.CDS.3009 or ERR2221357.contigs.RAST.CDS.1166 or ERR2221357.contigs.RAST.CDS.1454 or ERR2221357.contigs.RAST.CDS.28 or ERR2221357.contigs.RAST.CDS.2435 or ERR2221357.contigs.RAST.CDS.1451 or ERR2221357.contigs.RAST.CDS.1450 or ERR2221357.contigs.RAST.CDS.1673 or ERR2221357.contigs.RAST.CDS.353 or ERR2221357.contigs.RAST.CDS.1049 or ERR2221357.contigs.RAST.CDS.1578 or ERR2221357.contigs.RAST.CDS.1756 or ERR2221357.contigs.RAST.CDS.1674 or ERR2221357.contigs.RAST.CDS.4052 or ERR2221357.contigs.RAST.CDS.894 or ERR2221357.contigs.RAST.CDS.889 or ERR2221357.contigs.RAST.CDS.338 or ERR2221357.contigs.RAST.CDS.2431 or ERR2221357.contigs.RAST.CDS.1636 or ERR2221357.contigs.RAST.CDS.888
   MetaNetX MNXR93705

2. Galactokinase, EC 2.7.1.6
   ATP + D-Galactose -> ADP + D-galactopyranose 1-phosphate + H+  (cytosol)
   Genes: ERR2221357.contigs.RAST.CDS.2675 or ERR2221357.contigs.RAST.CDS.2673 or ERR2221357.contigs.RAST.CDS.3764
   MetaNetX MNXR32659

3. UDPglucose-Hexose-1-Phosphate Uridylyltransferase, EC 2.7.7.12
   D-galactopyranose 1-phosphate + UDPglucose <-> D-Glucose 1-phosphate + UDP-D-galactose(2-)  (cytosol)
   KEGG R00955; MetaNetX MNXR105090

4. UTP-Glucose-1-Phosphate Uridylyltransferase, EC 2.7.7.9
   D-Glucose 1-phosphate + H+ + UTP <-> Diphosphate + UDPglucose  (cytosol)
   MetaNetX MNXR69105

5. UDPglucose 4-Epimerase, EC 5.1.3.2
   UDPglucose <-> UDP-D-galactose(2-)  (cytosol)
   Genes: ERR2221357.contigs.RAST.CDS.3176 or ERR2221357.contigs.RAST.CDS.2521 or ERR2221357.contigs.RAST.CDS.2537
   KEGG R00291; MetaNetX MNXR105057

6. Tagatose-bisphosphate aldolase, EC 4.1.2.40
   D-Tagatose 1,6-biphosphate <-> Dihydroxyacetone phosphate + Glyceraldehyde 3-phosphate  (cytosol)
   MetaNetX MNXR51075

Genes: ERR2221357.contigs.RAST.CDS.2675, ERR2221357.contigs.RAST.CDS.2673, ERR2221357.contigs.RAST.CDS.3764, ERR2221357.contigs.RAST.CDS.2926, ERR2221357.contigs.RAST.CDS.2366, ERR2221357.contigs.RAST.CDS.3425, ERR2221357.contigs.RAST.CDS.2488, ERR2221357.contigs.RAST.CDS.1974, ERR2221357.contigs.RAST.CDS.1593, ERR2221357.contigs.RAST.CDS.430, ERR2221357.contigs.RAST.CDS.3009, ERR2221357.contigs.RAST.CDS.1166, ERR2221357.contigs.RAST.CDS.1454, ERR2221357.contigs.RAST.CDS.28, ERR2221357.contigs.RAST.CDS.2435, ERR2221357.contigs.RAST.CDS.1451, ERR2221357.contigs.RAST.CDS.1450, ERR2221357.contigs.RAST.CDS.1673, ERR2221357.contigs.RAST.CDS.353, ERR2221357.contigs.RAST.CDS.1049, ERR2221357.contigs.RAST.CDS.1578, ERR2221357.contigs.RAST.CDS.1756, ERR2221357.contigs.RAST.CDS.1674, ERR2221357.contigs.RAST.CDS.4052, ERR2221357.contigs.RAST.CDS.894, ERR2221357.contigs.RAST.CDS.889, ERR2221357.contigs.RAST.CDS.338, ERR2221357.contigs.RAST.CDS.2431, ERR2221357.contigs.RAST.CDS.1636, ERR2221357.contigs.RAST.CDS.888, ERR2221357.contigs.RAST.CDS.3176, ERR2221357.contigs.RAST.CDS.2521, ERR2221357.contigs.RAST.CDS.2537